Alanine and aspartate metabolism in Dorea longicatena ERR2230069
Subsystem of AGORA2 Dorea longicatena ERR2230069, a genome-scale metabolic model of Dorea longicatena ERR2230069, version 2.01. It holds 8 reactions and 9 genes.

reaction | equation | compartment | EC | gene rule | PMID
ALAD_R: Alanine dehydrogenase (EC 1.4.1.1) | L-alanine + H2O + NAD+ <=> H+ + NADH + Ammonium + Pyruvate | cytosol | 1.4.1.1 | ERR2230069.contigs.RAST.CDS.1219 | -
ALAR: Alanine Racemase | L-alanine <=> D-alanine | cytosol | 5.1.1.1 | ERR2230069.contigs.RAST.CDS.170 | -
ALAALA: D-alanine--D-alanine ligase (EC 6.3.2.4) | 2 D-alanine + ATP => ADP + D-Alanyl-D-alanine + H+ + phosphate | cytosol | 6.3.2.4 | - | -
ARGSS: Argininosuccinate Synthase | L-aspartate + ATP + L-citrulline => AMP + N(omega)-(L-Arginino)succinate + H+ + Diphosphate | cytosol | 6.3.4.5 | ERR2230069.contigs.RAST.CDS.796 | -
ARGSL: Argininosuccinate Lyase | N(omega)-(L-Arginino)succinate <=> L-arginine + Fumarate | cytosol | 4.3.2.1 | ERR2230069.contigs.RAST.CDS.1162 | -
ASNS2: asparagine synthetase | L-aspartate + ATP + Ammonium => AMP + L-asparagine + H+ + Diphosphate | cytosol | 6.3.1.1 | ERR2230069.contigs.RAST.CDS.2656 | -
ASPT: L-aspartase | L-aspartate => Fumarate + Ammonium | cytosol | 4.3.1.1 | ERR2230069.contigs.RAST.CDS.2178 | -
ASPTA: Aspartate Transaminase | 2-Oxoglutarate + L-aspartate <=> L-glutamate + Oxaloacetate | cytosol | 2.6.1.1 | ERR2230069.contigs.RAST.CDS.452 or ERR2230069.contigs.RAST.CDS.2782 or ERR2230069.contigs.RAST.CDS.823 | -